RAB13: predicted functional interactions
Reactome functional interaction network. Organism: Homo sapiens.

- RAB13 has a predicted functional interaction (classifier score) with GGA2 (0.88), RAB1A (0.89), RAB1B (0.98), RAB1C (0.91), RAB8A (0.93), RAB8B (0.93), RABIF (0.92), RHOB (0.96).